Organism: Apis cerana. Proteins placed by automatic annotation (unreviewed entries).

Sub-pathway: 5-phospho-alpha-D-ribose 1-diphosphate from D-ribose 5-phosphate (route I)
Step 1 of 1: ribose-phosphate diphosphokinase (EC 2.7.6.1). Genes: ACCB01876.2 (V9IDN4), ACCB01876.1 (V9IFV4)
  D-ribose 5-phosphate + ATP = 5-phospho-alpha-D-ribose 1-diphosphate + AMP + H(+) [RHEA:15609]

Pathway: 5-phospho-alpha-D-ribose 1-diphosphate biosynthesis (metabolic intermediate biosynthesis) in Apis cerana.
